L-glutamate degradation IX (via 4-aminobutanoate)

Organism: Lactococcus lactis 1064-C11
Source: Lactococcus_lactis_1064_C11_PGDB PathoLogic 1.0 (computationally predicted pathway/genome database)

Reactions in order:
1. H+ + L-glutamate => CO2 + 4-aminobutanoate (EC 4.1.1.15; GLUTDECARBOX-RXN)
   enzyme: Glutamate decarboxylase, encoded by gadB (PPHIGDPK_01382)

Genes (1): gadB

Identifier: PWY0-1305
Synonyms: glutamate dependent acid resistance; L-glutamate degradation IX (via 4-aminobutyrate)
Pathway class: Acid Resistance; L-glutamate Degradation
Evidence: computational
